Insulin resistance - Cervus canadensis (wapiti)
KEGG pathway ccad04931
Organism: Cervus canadensis (wapiti) (Eukaryotes > Animals > Mammals > Artiodactyla)
The steps and any description are KEGG's general ones. This genome's genes are matched to them by orthology.
Class: Human Diseases > Endocrine and metabolic disease

Interactions and regulation (reference wiring, genes placed by orthology)
Key: -> activation, -| inhibition, => induced expression, =| repressed expression, --- binding, -+- dissociation, ..> indirect effect, -/- lost interaction, ... state change.
PTPN1 group (PTPN1, PTPN11, PTPRF, 122452471 [PTPN11]) -| INSR
PTPN1 group -| IRS1 (dephosphorylation)
INSR -> IRS1 (phosphorylation)
IRS1 -> PIK3CA group (PIK3CA, PIK3CD, PIK3R3, PIK3R2, PIK3R1, 122445271 [PIK3CA_B_D])
PIK3CA group -> PRKCZ
INS -> RPS6KA1 group (RPS6KA1, RPS6KA2, RPS6KA3, RPS6KA6) (indirect effect)
INS -> INSR
RPS6KA1 group -> PPP1CC group (PPP1CC, PPP1CA, PPP1CB, PPP1R3B, PPP1R3A, PPP1R3E, PPP1R3C, PPP1R3D, 122435753 [PPP1C], 122440096 [PPP1C]) (phosphorylation)
PPP1CC group -> GYS1/GYS2 (dephosphorylation)
GYS1/GYS2 -> Starch
PRKCB -| INSR (phosphorylation)
Nitric oxide -| IRS1
MTOR -> RPS6KB2/RPS6KB1 (phosphorylation)
RPS6KB2/RPS6KB1 -| IRS1 (phosphorylation)
GSK3B -| GYS1/GYS2 (phosphorylation)
TRIB3 -| AKT2/AKT3/AKT1
PRKAA2 group (PRKAA2, PRKAA1, PRKAB1, PRKAB2, PRKAG3, PRKAG1, PRKAG2) -| 122422201 [ACACB] (phosphorylation)
Malonyl-CoA -| CPT1B
N-Acylsphingosine -> PRKCQ/PRKCB/PRKCD; PTPA
PRKCQ/PRKCB/PRKCD -| IRS1 (phosphorylation)
PTPA -| AKT2/AKT3/AKT1 (dephosphorylation)
INS -> NR1H3/NR1H2/122421612 [NR1H2]; SREBF1 (indirect effect)
INSR -> IRS2 (phosphorylation)
IRS1 -> PIK3CA group
IRS2 -> PIK3CA group
NR1H3/NR1H2/122421612 [NR1H2] -> SREBF1 (indirect effect)
SREBF1 => 122422201 [ACACB]
PPP1CC group -| PYGM/PYGL/PYGB (dephosphorylation, indirect effect)
PYGM/PYGL/PYGB -> D-Glucose (indirect effect)
D-Fructose ..> PPARGC1B
D-Fructose -> MLXIP/MLXIPL/MLX (indirect effect)
PPARGC1B -> SREBF1; MLXIP/MLXIPL/MLX
MLXIP/MLXIPL/MLX => 122422201 [ACACB]
D-Glucose ..> PTPA
PTPA -> MLXIP/MLXIPL/MLX (dephosphorylation)
PPARGC1A -> PPARA
PPARA -> TRIB3
FOXO1 => PCK2/PCK1; G6PC3/G6PC1/G6PC2
G6PC3/G6PC1/G6PC2 -> D-Glucose (indirect effect)
PCK2/PCK1 -> D-Glucose (indirect effect)
Malonyl-CoA -| CPT1A
Diacylglycerol -> PRKCE; IKBKB
PRKCE -> MAPK10/MAPK9/MAPK8
PRKCE -| INSR (phosphorylation)
MAPK10/MAPK9/MAPK8 -| IRS2 (phosphorylation)
INSR -> OGT (phosphorylation)
IRS1 -> PIK3CA group (phosphorylation)
PIK3CA group -> Phosphatidylinositol-3,4,5-trisphosphate
Phosphatidylinositol-3,4,5-trisphosphate -> PDPK1
PDPK1 -> AKT2/AKT3/AKT1 (phosphorylation)
AKT2/AKT3/AKT1 -| GSK3B; FOXO1 (phosphorylation)
GYS1/GYS2 glycosylates OGT
GYS1/GYS2 -> (Gal)3 (GlcNAc)4 (Man)3
OGT -| IRS1; PIK3CA group; PDPK1; AKT2/AKT3/AKT1 (glycosylation)
OGT glycosylates GSK3B, NR1H3/NR1H2/122421612 [NR1H2] and MLXIP/MLXIPL/MLX
PTEN -| Phosphatidylinositol-3,4,5-trisphosphate (dephosphorylation)
OGA -| OGT (indirect effect)
IL6 -> STAT3 (indirect effect)
STAT3 => SOCS3
SOCS3 -| IRS1 (indirect effect)
TNF -> TNFRSF1A
TNFRSF1A -> MAPK10/MAPK9/MAPK8; IKBKB (indirect effect)
IKBKB phosphorylates NFKBIA
IKBKB -| IRS1 (phosphorylation)
NFKBIA -+- NFKB1/RELA
NFKB1/RELA => IL6; TNF
MAPK10/MAPK9/MAPK8 -| IRS1 (phosphorylation)
SOCS3 ..> SREBF1
SOCS3 -| IRS1; IRS2
SREBF1 -| IRS2 (indirect effect)
IKBKB -| IRS2 (phosphorylation)
OGT glycosylates CRTC2 and FOXO1
CRTC2 -> CREB1 group (CREB1, CREB3L4, CREB3L2, CREB3L3, CREB3L1, CREB3, CREB5)
CREB1 group -> PPARGC1A (indirect effect)
PPARGC1A -> OGT

Genes
PYGM (122430800): glycogen phosphorylase, muscle form [K00688; EC 2.4.1.1]
PYGL (122443475): glycogen phosphorylase, liver form [K00688; EC 2.4.1.1]
PYGB (122447815): glycogen phosphorylase, brain form [K00688; EC 2.4.1.1]
GYS1 (122421031): glycogen [starch] synthase, muscle isoform X1 [K00693; EC 2.4.1.11]
GYS2 (122423919): glycogen [starch] synthase, liver isoform X1 [K00693; EC 2.4.1.11]
GFPT2 (122440571): glutamine--fructose-6-phosphate aminotransferase [isomerizing] 2 [K00820; EC 2.6.1.16]
GFPT1 (122441890): glutamine--fructose-6-phosphate aminotransferase [isomerizing] 1 isoform X1 [K00820; EC 2.6.1.16]
PIK3CA (122444906): phosphatidylinositol 4,5-bisphosphate 3-kinase catalytic subunit alpha isoform [K00922; EC 2.7.1.153]
122445271: phosphatidylinositol 4 [K00922; EC 2.7.1.153]
PIK3CD (122451688): phosphatidylinositol 4,5-bisphosphate 3-kinase catalytic subunit delta isoform isoform X1 [K00922; EC 2.7.1.153]
G6PC3 (122440738): glucose-6-phosphatase 3 isoform X1 [K01084; EC 3.1.3.9]
G6PC1 (122441335): glucose-6-phosphatase catalytic subunit 1 isoform X1 [K01084; EC 3.1.3.9]
G6PC2 (122453709): glucose-6-phosphatase 2 isoform X1 [K01084; EC 3.1.3.9]
PTEN (122446193): phosphatidylinositol 3,4,5-trisphosphate 3-phosphatase and dual-specificity protein phosphatase PTEN isoform X1 [K01110; EC 3.1.3.16, 3.1.3.48, 3.1.3.67]
PCK2 (122443177): phosphoenolpyruvate carboxykinase [GTP], mitochondrial [K01596; EC 4.1.1.32]
PCK1 (122448662): phosphoenolpyruvate carboxykinase, cytosolic [GTP] [K01596; EC 4.1.1.32]
122422201: acetyl-CoA carboxylase 2 isoform X1 [K01946; EC 6.4.1.2, 6.3.4.14, 2.1.3.15]
NFKB1 (122422050): nuclear factor NF-kappa-B p105 subunit isoform X1 [K02580]
PIK3R3 (122437038): phosphatidylinositol 3-kinase regulatory subunit gamma isoform X1 [K02649]
PIK3R2 (122440740): LOW QUALITY PROTEIN: phosphatidylinositol 3-kinase regulatory subunit beta [K02649]
PIK3R1 (122454626): phosphatidylinositol 3-kinase regulatory subunit alpha isoform X1 [K02649]
GSK3B (122445589): glycogen synthase kinase-3 beta isoform X1 [K03083; EC 2.7.11.26]
TNF (122430072): tumor necrosis factor [K03156]
TNFRSF1A (122423229): tumor necrosis factor receptor superfamily member 1A isoform X1 [K03158]
RPS6KA1 (122426433): ribosomal protein S6 kinase alpha-1 isoform X1 [K04373; EC 2.7.11.1]
RPS6KA2 (122434217): ribosomal protein S6 kinase alpha-2 isoform X1 [K04373; EC 2.7.11.1]
RPS6KA3 (122434323): ribosomal protein S6 kinase alpha-3 isoform X1 [K04373; EC 2.7.11.1]
RPS6KA6 (122435331): ribosomal protein S6 kinase alpha-6 isoform X1 [K04373; EC 2.7.11.1]
MAPK10 (122428339): mitogen-activated protein kinase 10 isoform X1 [K04440; EC 2.7.11.24]
MAPK9 (122440572): mitogen-activated protein kinase 9 isoform X1 [K04440; EC 2.7.11.24]
MAPK8 (122446321): mitogen-activated protein kinase 8 isoform X1 [K04440; EC 2.7.11.24]
AKT2 (122420500): RAC-beta serine/threonine-protein kinase [K04456; EC 2.7.11.1]
AKT3 (122452448): RAC-gamma serine/threonine-protein kinase isoform X1 [K04456; EC 2.7.11.1]
AKT1 (122455107): RAC-alpha serine/threonine-protein kinase [K04456; EC 2.7.11.1]
INS (122430981): insulin [K04526]
INSR (122440366): insulin receptor isoform X1 [K04527; EC 2.7.10.1]
RPS6KB2 (122430962): ribosomal protein S6 kinase beta-2 isoform X1 [K04688; EC 2.7.11.1]
RPS6KB1 (122450141): ribosomal protein S6 kinase beta-1 isoform X1 [K04688; EC 2.7.11.1]
STAT3 (122441604): signal transducer and activator of transcription 3 isoform X1 [K04692]
SOCS3 (122437683): suppressor of cytokine signaling 3 [K04696]
NFKBIA (122455294): NF-kappa-B inhibitor alpha [K04734]
RELA (122430633): transcription factor p65 isoform X1 [K04735]
IL6 (122438196): interleukin-6 [K05405]
PTPRF (122437094): receptor-type tyrosine-protein phosphatase F isoform X1 [K05695; EC 3.1.3.48]
PTPN1 (122447833): tyrosine-protein phosphatase non-receptor type 1 isoform X1 [K05696; EC 3.1.3.48]
CREB1 (122426833): cyclic AMP-responsive element-binding protein 1 isoform X1 [K05870]
PRKCD (122424790): protein kinase C delta type [K06068; EC 2.7.11.13]
122438252: platelet glycoprotein 4 [K06259]
122438253: platelet glycoprotein 4-like [K06259]
122438254: LOW QUALITY PROTEIN: platelet glycoprotein 4-like [K06259]
PPP1CC (122423576): serine/threonine-protein phosphatase PP1-gamma catalytic subunit [K06269; EC 3.1.3.16]
PPP1CA (122430818): serine/threonine-protein phosphatase PP1-alpha catalytic subunit [K06269; EC 3.1.3.16]
122435753: serine/threonine-protein phosphatase PP1-gamma catalytic subunit-like [K06269; EC 3.1.3.16]
122440096: serine/threonine-protein phosphatase PP1-gamma catalytic subunit [K06269; EC 3.1.3.16]
PPP1CB (122441910): serine/threonine-protein phosphatase PP1-beta catalytic subunit [K06269; EC 3.1.3.16]
PDPK1 (122432732): 3-phosphoinositide-dependent protein kinase 1 [K06276; EC 2.7.11.1]
IRS2 (122447361): insulin receptor substrate 2 [K07187]
PPP1R3B (122432392): protein phosphatase 1 regulatory subunit 3A/B/C/D/E [K07189]
PPP1R3A (122438353): protein phosphatase 1 regulatory subunit 3A/B/C/D/E [K07189]
PPP1R3E (122443202): protein phosphatase 1 regulatory subunit 3A/B/C/D/E [K07189]
PPP1R3C (122446323): protein phosphatase 1 regulatory subunit 3A/B/C/D/E [K07189]
PPP1R3D (122448262): protein phosphatase 1 regulatory subunit 3A/B/C/D/E [K07189]
SLC2A4 (122446129): solute carrier family 2, facilitated glucose transporter member 4 [K07191]
SREBF1 (122443889): sterol regulatory element-binding transcription factor 1 [K07197]
PRKAA2 (122436917): 5'-AMP-activated protein kinase catalytic subunit alpha-2 isoform X1 [K07198; EC 2.7.11.31]
PRKAA1 (122454166): 5'-AMP-activated protein kinase catalytic subunit alpha-1 isoform X1 [K07198; EC 2.7.11.31]
PRKAB1 (122423371): 5'-AMP-activated protein kinase subunit beta-1 [K07199]
PRKAB2 (122435126): 5'-AMP-activated protein kinase subunit beta-2 isoform X1 [K07199]
PRKAG3 (122426666): 5'-AMP-activated protein kinase subunit gamma-3 isoform X1 [K07200]
PRKAG1 (122427653): 5'-AMP-activated protein kinase subunit gamma-1 [K07200]
PRKAG2 (122438890): 5'-AMP-activated protein kinase subunit gamma-2 isoform X1 [K07200]
FOXO1 (122447047): forkhead box protein O1 isoform X1 [K07201]
PPARGC1A (122422098): peroxisome proliferator-activated receptor gamma coactivator 1-alpha isoform X1 [K07202]
MTOR (122452383): serine/threonine-protein kinase mTOR [K07203; EC 2.7.11.1]
IKBKB (122432633): inhibitor of nuclear factor kappa-B kinase subunit beta isoform X1 [K07209; EC 2.7.11.10]
PTPN11 (122422795): tyrosine-protein phosphatase non-receptor type 11 isoform X1 [K07293; EC 3.1.3.48]
122452471: tyrosine-protein phosphatase non-receptor type 11-like isoform X1 [K07293; EC 3.1.3.48]
PPARA (122423281): peroxisome proliferator-activated receptor alpha [K07294]
SLC2A1 (122437114): solute carrier family 2, facilitated glucose transporter member 1 [K07299]
SLC2A2 (122444940): MFS transporter, SP family, solute carrier family 2 (facilitated glucose transporter), member 2 [K07593]
NR1H2 (122421026): liver X receptor beta [K08535]
122421612: liver X receptor beta [K08535]
NR1H3 (122450467): liver X receptor alpha [K08536]
SLC27A1 (122440715): solute carrier family 27 (fatty acid transporter), member 1/4 [K08745; EC 6.2.1.-]
SLC27A4 (122442217): solute carrier family 27 (fatty acid transporter), member 1/4 [K08745; EC 6.2.1.-]
SLC27A2 (122443621): very long-chain acyl-CoA synthetase [K08746; EC 6.2.1.-, 6.2.1.3]
SLC27A5 (122420603): bile acyl-CoA synthetase [K08748; EC 6.2.1.7]
SLC27A6 (122440124): solute carrier family 27 (fatty acid transporter), member 6 [K08749]
CPT1A (122431000): carnitine O-palmitoyltransferase 1, liver isoform [K08765; EC 2.3.1.21]
SLC27A3 (122433367): solute carrier family 27 (fatty acid transporter), member 3 [K08772; EC 6.2.1.-]
CREB5 (122438446): cyclic AMP-responsive element-binding protein 5 isoform X1 [K09047]
CREB3L4 (122433265): cyclic AMP-responsive element-binding protein 3-like protein 4 isoform X1 [K09048]
CREB3L2 (122438693): cyclic AMP-responsive element-binding protein 3-like protein 2 [K09048]
CREB3L3 (122440234): cyclic AMP-responsive element-binding protein 3-like protein 3 isoform X1 [K09048]
CREB3L1 (122449620): cyclic AMP-responsive element-binding protein 3-like protein 1 [K09048]
CREB3 (122452823): cyclic AMP-responsive element-binding protein 3 isoform X1 [K09048]
MLXIP (122423984): MAX-like protein X [K09113]
MLXIPL (122433400): MAX-like protein X [K09113]
MLX (122441521): MAX-like protein X [K09113]
OGT (122434635): UDP-N-acetylglucosamine--peptide N-acetylglucosaminyltransferase 110 kDa subunit isoform X1 [K09667; EC 2.4.1.255]
AGT (122446567): angiotensinogen [K09821]
OGA (122445997): protein O-GlcNAcase isoform X1 [K15719; EC 3.2.1.169, 2.3.1.48]
IRS1 (122426865): insulin receptor substrate 1 [K16172]
CRTC2 (122433317): CREB-regulated transcription coactivator 2 isoform X1 [K16333]
PTPA (122442246): serine/threonine-protein phosphatase 2A activator [K17605]
TBC1D4 (122447256): TBC1 domain family member 4 [K17902]
PPARGC1B (122439717): peroxisome proliferator-activated receptor gamma coactivator 1-beta [K17962]
PRKCE (122441637): protein kinase C epsilon type isoform X1 [K18050; EC 2.7.11.13]
PRKCQ (122448387): protein kinase C theta type [K18052; EC 2.7.11.13]
PRKCZ (122452072): protein kinase C zeta type isoform X1 [K18952; EC 2.7.11.13]
TRIB3 (122448655): tribbles homolog 3 [K19518]
CPT1B (122423458): carnitine O-palmitoyltransferase 1, muscle isoform [K19523; EC 2.3.1.21]
PRKCB (122433081): protein kinase C beta type isoform X1 [K19662; EC 2.7.11.13]
